beta-Alanine metabolism in Zygosaccharomyces rouxii
Subsystem of ecModel_batch_curated (Yeast-Species-GEMs, ec_Zygosaccharomyces_rouxii_GEM), a genome-scale metabolic model of Zygosaccharomyces rouxii. It holds 22 reactions and 13 genes.

1. aldehyde dehydrogenase (acetaldehyde, NADP) (r_0173), EC 1.2.1.4
   acetaldehyde + H2O + NADP(+) -> acetate + 2 H+ + NADPH  (cytoplasm)
   Genes: C5DSI8_ZYGRC or C5DTH7_ZYGRC

2. aldehyde dehydrogenase (acetylaldehyde, NAD) (r_0174), EC 1.2.1.5
   acetaldehyde + H2O + NAD -> acetate + 2 H+ + NADH  (mitochondrion)
   Genes: C5DSI8_ZYGRC or C5DTH7_ZYGRC

3. aldehyde dehydrogenase (acetylaldehyde, NADP) (r_0175), EC 1.2.1.5
   acetaldehyde + H2O + NADP(+) -> acetate + 2 H+ + NADPH  (mitochondrion)
   Genes: C5DSI8_ZYGRC or C5DTH7_ZYGRC

4. aldehyde dehydrogenase (indole-3-acetaldehyde, NAD) (r_0176), EC 1.2.1.5
   H2O + indol-3-ylacetaldehyde + NAD -> 2 H+ + indole-3-acetate + NADH  (mitochondrion)
   Genes: C5DSI8_ZYGRC or C5DTH7_ZYGRC

5. aldehyde dehydrogenase (indole-3-acetaldehyde, NADP) (r_0177), EC 1.2.1.4
   H2O + indol-3-ylacetaldehyde + NADP(+) -> 2 H+ + indole-3-acetate + NADPH  (cytoplasm)
   Genes: C5DSI8_ZYGRC or C5DTH7_ZYGRC

6. aldehyde dehydrogenase (indole-3-acetaldehyde, NADP) (r_0178), EC 1.2.1.5
   H2O + indol-3-ylacetaldehyde + NADP(+) -> 2 H+ + indole-3-acetate + NADPH  (mitochondrion)
   Genes: C5DSI8_ZYGRC or C5DTH7_ZYGRC

7. aldehyde dehydrogenase (phenylacetaldehyde, NAD) (r_0185), EC 1.2.1.3
   H2O + NAD + phenylacetaldehyde -> 2 H+ + NADH + phenylacetic acid  (cytoplasm)
   Genes: ZYRO0A07216g [C5DPY8_ZYGRC] or C5DPZ0_ZYGRC

8. Aminobutyraldehyde dehydrogenase (r_0201), EC 1.2.1.5
   4-aminobutanal + H2O + NAD -> gamma-aminobutyrate + 2 H+ + NADH  (mitochondrion)
   Genes: C5DSI8_ZYGRC or C5DTH7_ZYGRC

9. poylamine oxidase (r_0936), EC 1.5.3.17
   H2O + N(1)-acetylspermine + oxygen -> 3-aminopropanal + hydrogen peroxide + N(1)-acetylspermidine  (cytoplasm)
   Genes: C5E4I1_ZYGRC

10. aldehyde dehydrogenase (3-aminopropanal, NAD) (r_0172), EC 1.2.1.3
   3-aminopropanal + H2O + NAD -> beta-alanine + 2 H+ + NADH  (cytoplasm)
   Genes: ZYRO0A07216g [C5DPY8_ZYGRC] or C5DPZ0_ZYGRC

11. pantothenate synthase (arm) (arm_r_0843)
   (R)-pantoate + ATP + beta-alanine -> pmet_r_0843  (cytoplasm)
   Genes: C5DNV5_ZYGRC or C5DWI8_ZYGRC or C5DVS6_ZYGRC or C5E400_ZYGRC

12. pantothenate synthase (No1) (r_0843No1)
   pmet_r_0843 + 4.1459e-08 prot_C5DNV5 -> (R)-pantothenate + AMP + diphosphate + H+  (cytoplasm)
   Genes: C5DNV5_ZYGRC

13. pantothenate synthase (No2) (r_0843No2)
   pmet_r_0843 + 4.6296e-05 prot_C5DWI8 -> (R)-pantothenate + AMP + diphosphate + H+  (cytoplasm)
   Genes: C5DWI8_ZYGRC

14. pantothenate synthase (No3) (r_0843No3)
   pmet_r_0843 + 4.1459e-08 prot_C5DVS6 -> (R)-pantothenate + AMP + diphosphate + H+  (cytoplasm)
   Genes: C5DVS6_ZYGRC

15. pantothenate synthase (No4) (r_0843No4)
   pmet_r_0843 + 4.1459e-08 prot_C5E400 -> (R)-pantothenate + AMP + diphosphate + H+  (cytoplasm)
   Genes: C5E400_ZYGRC

16. polyamine oxidase (r_0929), EC 1.5.3.17
   H2O + N(1)-acetylspermidine + oxygen -> 3-aminopropanal + hydrogen peroxide + N-acetylputrescine  (cytoplasm)
   Genes: C5E4I1_ZYGRC

17. spermidine synthase (r_1001), EC 2.5.1.16
   putrescine + S-adenosylmethioninamine -> 5'-S-methyl-5'-thioadenosine + H+ + spermidine  (cytoplasm)
   Genes: C5DUF9_ZYGRC

18. spermine synthase (r_1002), EC 2.5.1.22
   S-adenosylmethioninamine + spermidine -> 5'-S-methyl-5'-thioadenosine + H+ + spermine  (cytoplasm)
   Genes: C5DYM0_ZYGRC

19. poylamine oxidase (r_0937), EC 1.5.3.17
   H2O + oxygen + spermine -> 3-aminopropanal + hydrogen peroxide + spermidine  (cytoplasm)
   Genes: C5E4I1_ZYGRC

20. acetaldehyde dehydrogenase (r_2116), EC 1.2.1.3
   acetaldehyde + H2O + NAD -> acetate + H+ + NADH  (cytoplasm)
   Genes: ZYRO0A07216g [C5DPY8_ZYGRC] or C5DSI8_ZYGRC or C5DTH7_ZYGRC or C5DPZ0_ZYGRC

21. 4-aminobutyrate transaminase (r_0068), EC 2.6.1.19
   2-oxoglutarate + gamma-aminobutyrate -> L-glutamate + succinic semialdehyde  (cytoplasm)
   Genes: C5DNW2_ZYGRC

22. glutamate decarboxylase (No1) (r_0469No1)
   H+ + L-glutamate + 3.6075e-05 prot_C5DYG4 -> CO2 + gamma-aminobutyrate  (cytoplasm)
   Genes: C5DYG4_ZYGRC

Genes: C5DNW2_ZYGRC, ZYRO0A07216g, C5DPZ0_ZYGRC, C5DSI8_ZYGRC, C5DTH7_ZYGRC, C5E4I1_ZYGRC, C5DUF9_ZYGRC, C5DYM0_ZYGRC, C5DYG4_ZYGRC, C5DNV5_ZYGRC, C5DWI8_ZYGRC, C5DVS6_ZYGRC, C5E400_ZYGRC